Guanine degradation in Monodon monoceros

Class: Purine metabolism. Proteins placed by automatic annotation (unreviewed entries).

Sub-pathway: xanthine from guanine
Step 1 of 1: guanine deaminase (EC 3.5.4.3). Genes: GDA (A0A8C6F988)
  guanine + H2O + H(+) = xanthine + NH4(+) [RHEA:14665]

Not placed at a step:
Other members. Genes: GDA (A0A8C6BRR3)
